MapMan bin: Lipid metabolism > fatty acid biosynthesis > plastidial fatty acid synthase (ptFAS) system > acyl carrier protein (ptACP)
Species: Helianthus annuus
Database: MapMan bin assignment (PLAZA 5.0)
Identifier: 5.1.4.1
Parent bin: Lipid metabolism > fatty acid biosynthesis > plastidial fatty acid synthase (ptFAS) system

Genes assigned to this bin (5):
- HanXRQChr08g0227701
- HanXRQChr09g0273951
- HanXRQChr14g0445471
- HanXRQChr16g0499561
- HanXRQChr17g0560841
